Pyruvate metabolism in Novosphingobium lindaniclasticum LE124
Subsystem of EMBL GEMs Novosphingobium lindaniclasticum LE124, a genome-scale metabolic model of Novosphingobium lindaniclasticum LE124. It holds 9 reactions and 12 genes.
The model file names no subsystems; reactions are grouped by the subsystem or pathway that their identifiers have in BiGG, VMH, KEGG or MetaCyc, so a group may be only a fragment of its pathway.

reaction | equation | compartment | EC | gene rule | PMID
ACKr: Acetate kinase | Acetate + ATP ⇌ Acetyl phosphate + ADP | cytosol | 2.7.2.15 | WP_021233347.1 | -
ACS: Acetyl-CoA synthetase | Acetate + ATP + CoA → Acetyl-CoA + AMP + Diphosphate | cytosol | 6.2.1.1 | WP_021232645.1 | -
ACALD: Acetaldehyde dehydrogenase (acetylating) | Acetaldehyde + CoA + NAD+ ⇌ Acetyl-CoA + H+ + NADH | cytosol | 1.2.1.10 | WP_021234619.1 | -
SUCOAACTr: Succinyl-CoA:acetate CoA transferase | Acetate + Succinyl-CoA ⇌ Acetyl-CoA + Succinate | cytosol | 2.8.3.18 | WP_021233502.1 | -
LALDO: D-Lactaldehyde NAD+ oxidoreductase (glutathione-formylating) | Reduced glutathione + D-Lactaldehyde + NAD+ ⇌ H+ + (R)-S-Lactoylglutathione + NADH | cytosol | - | WP_017980840.1 or WP_021232526.1 | -
LDH_D: D-lactate dehydrogenase | D-Lactate + NAD+ ⇌ H+ + NADH + Pyruvate | cytosol | 1.1.1.28 | WP_021236182.1 or WP_081674216.1 | -
OAADC: Oxaloacetate decarboxylase | H+ + Oxaloacetate → CO2 + Pyruvate | cytosol | 4.1.1.3 | WP_021233587.1 | -
ALCD2ir: Alcohol dehydrogenase  reverse rxn  acetaldehyde   ethanol | Acetaldehyde + H+ + NADH → Ethanol + NAD+ | cytosol | 1.1.1.71 | WP_004212676.1 | -
ALCD2x: Alcohol dehydrogenase (ethanol) | Ethanol + NAD+ ⇌ Acetaldehyde + H+ + NADH | cytosol | 1.1.1.71 | WP_004212676.1 or WP_017980840.1 or WP_021232461.1 or WP_021234807.1 | -